Thiamine diphosphate biosynthesis in Trifolium medium

Class: Cofactor biosynthesis. Proteins placed by automatic annotation (unreviewed entries).

Sub-pathway: thiamine phosphate from 4-amino-2-methyl-5-diphosphomethylpyrimidine and 4-methyl-5-(2-phosphoethyl)-thiazole
Step 1 of 1: thiamine phosphate synthase (EC 2.5.1.3). Genes: A0A392NSN6
  4-methyl-5-(2-phosphooxyethyl)-thiazole + 4-amino-2-methyl-5-(diphosphooxymethyl)pyrimidine + H(+) = thiamine phosphate + diphosphate [RHEA:22328]
  2-(2-carboxy-4-methylthiazol-5-yl)ethyl phosphate + 4-amino-2-methyl-5-(diphosphooxymethyl)pyrimidine + 2 H(+) = thiamine phosphate + CO2 + diphosphate [RHEA:47848]
  2-[(2R,5Z)-2-carboxy-4-methylthiazol-5(2H)-ylidene]ethyl phosphate + 4-amino-2-methyl-5-(diphosphooxymethyl)pyrimidine + 2 H(+) = thiamine phosphate + CO2 + diphosphate [RHEA:47844]
